Folate metabolism in Clostridium tertium Gcol A43 Gcol A43 1
Subsystem of AGORA2 Clostridium tertium Gcol A43 Gcol A43 1, a genome-scale metabolic model of Clostridium tertium Gcol A43 Gcol A43 1, version 2.01. It holds 21 reactions and 14 genes.

1. 4-amino-4-deoxychorismate synthase (ADCS), EC 2.6.1.85
   chorismate + L-glutamine → 4-amino-4-deoxychorismate + L-glutamate  (cytosol)
   Genes: DR029_RS02425 or DR029_RS02420

2. 4-aminobenzoate synthase (ADCL), EC 4.1.3.38
   4-amino-4-deoxychorismate → 4-Aminobenzoate + H+ + Pyruvate  (cytosol)
   Genes: DR029_RS02415

3. dihydropteroate synthase (DHPS), EC 2.5.1.15
   2-Amino-4-hydroxy-6-hydroxymethyl-7,8-dihydropteridine + 4-Aminobenzoate → Dihydropteroate + H2O  (cytosol)
   Genes: DR029_RS02400

4. dihydrofolate synthase (DHFS), EC 6.3.2.12
   ATP + Dihydropteroate + L-glutamate → ADP + 7,8-Dihydrofolate + H+ + phosphate  (cytosol)
   Genes: DR029_RS01580 and DR029_RS01580

5. dihydrofolate reductase (DHFOR2), EC 1.5.1.3
   7,8-Dihydrofolate + NADP+ ⇌ Folate + NADPH  (cytosol)
   Genes: DR029_RS11445

6. Dihydrofolate Reductase (DHFR), EC 1.5.1.3
   7,8-Dihydrofolate + H+ + NADPH ⇌ NADP+ + 5,6,7,8-Tetrahydrofolate  (cytosol)
   Genes: DR029_RS11445

7. TetrahydrofolateL-glutamate gamma-ligase (ADP-forming) (FPGS_tm), EC 6.3.2.17
   ATP + L-glutamate + 5,6,7,8-Tetrahydrofolate → ADP + H+ + phosphate + Tetrahydrofolyl-[Glu](2)  (cytosol)
   Genes: DR029_RS01580 and DR029_RS01580

8. Formate-Tetrahydrofolate Ligase (FTHFL), EC 6.3.2.17
   ATP + Formate + 5,6,7,8-Tetrahydrofolate → 10-Formyltetrahydrofolate + ADP + phosphate  (cytosol)
   Genes: DR029_RS09395

9. Folylpolyglutamate Synthetase (10Fthf) (FPGS7), EC 6.3.2.17
   10-Formyltetrahydrofolate + ATP + 4 L-glutamate → 10-formyltetrahydrofolate-[Glu](5) + ADP + 3 H2O + H+ + phosphate  (cytosol)
   Genes: DR029_RS01580 and DR029_RS01580

10. Methenyltetrahydrofolate Cyclohydrolase (MTHFC), EC 3.5.4.9
   H2O + 5,10-Methenyltetrahydrofolate ⇌ 10-Formyltetrahydrofolate + H+  (cytosol)
   Genes: DR029_RS09395 or (DR029_RS00965 and DR029_RS00965)

11. dihydropteroate synthase (FOLD3), EC 2.5.1.15
   2-Amino-4-hydroxy-6-hydroxymethyl-7,8-dihydropteridine diphosphate + 4-Aminobenzoate → Dihydropteroate + Diphosphate  (cytosol)
   Genes: DR029_RS02400

12. alkaline phosphatase (Dihydroneopterin) (AKP1), EC 3.1.3.1
   7,8-dihydroneopterin 3-triphosphate(4-) + 3 H2O → Dihydroneopterin + 2 H+ + 3 phosphate  (cytosol)
   Genes: DR029_RS02405

13. Formiminotetrahydrofolate Cyclodeaminase (Ec 4.3.1.4) (FORTHFC), EC 3.2.1.18
   5-Formiminotetrahydrofolate + 2 H+ ⇌ 5,10-Methenyltetrahydrofolate + Ammonium  (cytosol)
   Genes: DR029_RS01200

14. Methylenetetrahydrofolate Dehydrogenase (NADP) (MTHFD), EC 1.5.1.5
   5,10-Methylenetetrahydrofolate + NADP+ ⇌ 5,10-Methenyltetrahydrofolate + NADPH  (cytosol)
   Genes: DR029_RS00965 and DR029_RS00965

15. 5-Formethyltetrahydrofolate Cyclo-Ligase (FTHFCL), EC 6.3.3.2
   5-formyltetrahydrofolate(2-) + ATP → ADP + 5,10-Methenyltetrahydrofolate + phosphate  (cytosol)
   Genes: DR029_RS14485

16. 2-amino-4-hydroxy-6-hydroxymethyldihydropteridine diphosphokinase (HPPK), EC 2.7.6.3
   2-Amino-4-hydroxy-6-hydroxymethyl-7,8-dihydropteridine + ATP → 2-Amino-4-hydroxy-6-hydroxymethyl-7,8-dihydropteridine diphosphate + AMP + H+  (cytosol)
   Genes: DR029_RS02395

17. methylenetetrahydrofolate reductase NADPH2 (METFR), EC 1.5.1.20
   5-Methyltetrahydrofolate + NADP+ ⇌ 2 H+ + 5,10-Methylenetetrahydrofolate + NADPH  (cytosol)
   Genes: DR029_RS06540

18. GTP 7, 8-8, 9-Dihydrolase (r0120), EC 3.5.4.16
   GTP + H2O → Formamidopyrimidine nucleoside triphosphate  (cytosol)
   Genes: DR029_RS02410

19. Formamidopyrimidine Nucleoside Triphosphate 7, 8-8, 9-Dihydrolase (r0775), EC 3.5.4.16
   Formamidopyrimidine nucleoside triphosphate + H2O → 2,5-Diaminopyrimidine nucleoside triphosphate + Formate + H+  (cytosol)
   Genes: DR029_RS02410

20. GTP 7, 8-8, 9-Dihydrolase (r0777), EC 3.5.4.16
   2,5-Diaminopyrimidine nucleoside triphosphate → 2,5-Diamino-6-(5-triphosphoryl-3,4-trihydroxy-2-oxopentyl)- amino-4-oxopyrimidine  (cytosol)
   Genes: DR029_RS02410

21. 2-Amino-4-Hydroxy-6- (Erythro-1, 2, 3-Trihydroxypropyl) Dihydropteridine Triphosphate 7, 8-8, 9-Dihydrolase (r0708), EC 3.5.4.16
   7,8-dihydroneopterin 3-triphosphate(4-) + H2O → 2,5-Diamino-6-(5-triphosphoryl-3,4-trihydroxy-2-oxopentyl)- amino-4-oxopyrimidine  (cytosol)
   Genes: DR029_RS02410